A KEGG organism pathway
Organism: Ochrobactrum quorumnocens (Prokaryotes > Bacteria > Alphaproteobacteria > Ochrobactrum)
Projected from a reference pathway through KEGG orthologs, so not all of it need apply to this organism.

Reaction sequence 1 (genes listed for only part of it)
Step 1: 5-(2-Hydroxyethyl)-4-methylthiazole => 4-Methyl-5-(2-phosphooxyethyl)thiazole. Reaction R04448. No gene is listed for this step.
Step 2: New starting compound: 4-Amino-5-hydroxymethyl-2-methylpyrimidine => 4-Amino-2-methyl-5-(phosphooxymethyl)pyrimidine. ATP + 4-Amino-5-hydroxymethyl-2-methylpyrimidine <=> ADP + 4-Amino-2-methyl-5-(phosphooxymethyl)pyrimidine (R03471, EC 2.7.1.49). Catalysed by hydroxymethylpyrimidine/phosphomethylpyrimidine kinase: thiD (CES85_0237).
Step 3: 4-Amino-2-methyl-5-(phosphooxymethyl)pyrimidine => 4-Amino-5-hydroxymethyl-2-methylpyrimidine diphosphate. ATP + 4-Amino-2-methyl-5-(phosphooxymethyl)pyrimidine <=> ADP + 4-Amino-5-hydroxymethyl-2-methylpyrimidine diphosphate (R04509, EC 2.7.4.7). Catalysed by hydroxymethylpyrimidine/phosphomethylpyrimidine kinase: thiD.
Step 4: 4-Amino-5-hydroxymethyl-2-methylpyrimidine diphosphate + 4-Methyl-5-(2-phosphooxyethyl)thiazole => Thiamin monophosphate. 4-Amino-5-hydroxymethyl-2-methylpyrimidine diphosphate + 4-Methyl-5-(2-phosphooxyethyl)thiazole <=> Diphosphate + Thiamin monophosphate (R03223, EC 2.5.1.3). Catalysed by thiamine-phosphate pyrophosphorylase: CES85_2089, thiE (CES85_0233).

Further reactions
* 1-Deoxy-D-xylulose 5-phosphate + Iminoglycine + Thiocarboxy-[sulfur-carrier protein] => 2-[(2R,5Z)-2-Carboxy-4-methylthiazol-5(2H)-ylidene]ethyl phosphate. 1-Deoxy-D-xylulose 5-phosphate + Iminoglycine + Thiocarboxy-[sulfur-carrier protein] <=> 2-[(2R,5Z)-2-Carboxy-4-methylthiazol-5(2H)-ylidene]ethyl phosphate + Sulfur-carrier protein + 2 H2O (R10247, EC 2.8.1.10). Catalysed by thiazole synthase: CES85_0234.
* 4-Amino-5-hydroxymethyl-2-methylpyrimidine diphosphate + 2-(2-Carboxy-4-methylthiazol-5-yl)ethyl phosphate => Thiamin monophosphate. 4-Amino-5-hydroxymethyl-2-methylpyrimidine diphosphate + 2-(2-Carboxy-4-methylthiazol-5-yl)ethyl phosphate <=> Thiamin monophosphate + Diphosphate + CO2 (R10712, EC 2.5.1.3). Catalysed by thiamine-phosphate pyrophosphorylase: CES85_2089, thiE.
* Glycine => Iminoglycine. Glycine + Oxygen <=> Iminoglycine + Hydrogen peroxide (R07463, EC 1.4.3.19). Catalysed by glycine oxidase: thiO (CES85_0236).
* Thiamin monophosphate => Thiamine. Thiamin monophosphate + H2O <=> Thiamine + Orthophosphate (R02135, EC 3.1.3.1). Catalysed by alkaline phosphatase: CES85_5186.
* Thiamine => Thiamin diphosphate. ATP + Thiamine <=> AMP + Thiamin diphosphate (R00619, EC 2.7.6.2). Catalysed by thiamine pyrophosphokinase: CES85_2143.
* Thiamin diphosphate => Thiamin triphosphate. Thiamin diphosphate + ADP <=> Thiamin triphosphate + AMP (R11319, EC 2.7.4.3). Catalysed by adenylate kinase: CES85_1355.
* Thiamine => 4-Amino-5-hydroxymethyl-2-methylpyrimidine + 5-(2-Hydroxyethyl)-4-methylthiazole. Thiamine + H2O <=> 4-Amino-5-hydroxymethyl-2-methylpyrimidine + 5-(2-Hydroxyethyl)-4-methylthiazole + H+ (R02133, EC 3.5.99.2). Catalysed by thiaminase (transcriptional activator TenA): tenA (CES85_0231), CES85_4727.
* 4-Amino-5-aminomethyl-2-methylpyrimidine => 4-Amino-5-hydroxymethyl-2-methylpyrimidine. 4-Amino-5-aminomethyl-2-methylpyrimidine + H2O <=> 4-Amino-5-hydroxymethyl-2-methylpyrimidine + Ammonia (R09993, EC 3.5.99.2). Catalysed by thiaminase (transcriptional activator TenA): tenA, CES85_4727.
* D-Glyceraldehyde 3-phosphate + Pyruvate => 1-Deoxy-D-xylulose 5-phosphate. Pyruvate + D-Glyceraldehyde 3-phosphate <=> 1-Deoxy-D-xylulose 5-phosphate + CO2 (R05636, EC 2.2.1.7). Catalysed by 1-deoxy-D-xylulose-5-phosphate synthase: dxs (CES85_0487).
* [Enzyme]-cysteine + L-Cysteine => [Enzyme]-S-sulfanylcysteine. [Enzyme]-cysteine + L-Cysteine <=> [Enzyme]-S-sulfanylcysteine + L-Alanine (R07460, EC 2.8.1.7). Catalysed by cysteine desulfurase: CES85_0995.

This pathway is Thiamine metabolism - Ochrobactrum quorumnocens.
KEGG pathway och00730
Class: Metabolism > Metabolism of cofactors and vitamins
